A KEGG organism pathway
Organism: Kaistella antarctica (Prokaryotes > Bacteria > Bacteroidota > Kaistella)
Genes are placed on KEGG's reference pathway by orthology. The organism may not use every step.
Only part of this genome's gene assignments is listed here.

Genes:
* dnaK (NCTC13489_02725): molecular chaperone DnaK [K04043]
* groL (NCTC13489_02486): chaperonin GroEL [K04077; EC 5.6.1.7]
* htpG (NCTC13489_02463): molecular chaperone HtpG [K04079]

Name of this pathway: Integrated stress response (ISR) signaling pathway - Kaistella antarctica
KEGG pathway cant04156
Class: Cellular Processes > Cell growth and death
